L-threonine biosynthesis in Mycobacterium triviale

Class: Amino-acid biosynthesis. Proteins placed by automatic annotation (unreviewed entries).

Sub-pathway: L-threonine from L-aspartate
Step 1 of 5: aspartate kinase (EC 2.7.2.4). Genes: AWC30_06310 (A0A1X2EMC2)
  L-aspartate + ATP = 4-phospho-L-aspartate + ADP [RHEA:23776]
Step 2 of 5: aspartate-semialdehyde dehydrogenase (EC 1.2.1.11). Genes: asd (AWC30_06315, A0A1X2EMK1)
  L-aspartate 4-semialdehyde + phosphate + NADP(+) = 4-phospho-L-aspartate + NADPH + H(+) [RHEA:24284]
Step 3 of 5: homoserine dehydrogenase (EC 1.1.1.3). Genes: AWC30_09885 (A0A1X2EJY0)
  L-homoserine + NAD(+) = L-aspartate 4-semialdehyde + NADH + H(+) [RHEA:15757]
  L-homoserine + NADP(+) = L-aspartate 4-semialdehyde + NADPH + H(+) [RHEA:15761]
Step 4 of 5: homoserine kinase (EC 2.7.1.39). Genes: thrB (AWC30_09875, A0A1X2EJQ5)
  L-homoserine + ATP = O-phospho-L-homoserine + ADP + H(+) [RHEA:13985]
Step 5 of 5: threonine synthase (EC 4.2.3.1). Genes: AWC30_09880 (A0A1X2EJS5)
  O-phospho-L-homoserine + H2O = L-threonine + phosphate [RHEA:10840]
